Alanine, aspartate and glutamate metabolism - Mycolicibacterium austroafricanum
KEGG pathway maus00250
Organism: Mycolicibacterium austroafricanum (Prokaryotes > Bacteria > Actinomycetota > Mycolicibacterium)
Projected from a reference pathway through KEGG orthologs, so not all of it need apply to this organism.
Only part of this genome's gene assignments is listed here.
Class: Metabolism > Amino acid metabolism

Reactions
  4-Aminobutanoate <=> Succinate semialdehyde. 4-Aminobutanoate + 2-Oxoglutarate <=> Succinate semialdehyde + L-Glutamate (R01648, EC 2.6.1.19). Catalysed by 4-aminobutyrate aminotransferase / (S)-3-amino-2-methylpropionate transaminase / 5-aminovalerate transaminase: gabT (JN090_08210), gabT (JN090_11965).
  L-Glutamate <=> Ammonia + 2-Oxoglutarate. L-Glutamate + NADP+ + H2O <=> 2-Oxoglutarate + Ammonia + NADPH + H+ (R00248, EC 1.4.1.13, 1.4.1.4). Catalysed by glutamate dehydrogenase (NADP+): gdhA (JN090_23430); glutamate synthase (NADPH) large chain: gltB (JN090_13240), gltB (JN090_28495).
  L-Glutamine + 2-Oxoglutarate => L-Glutamate. 2 L-Glutamate + NADP+ <=> L-Glutamine + 2-Oxoglutarate + NADPH + H+ (R00114, EC 1.4.1.13). Catalysed by glutamate synthase (NADPH) large chain: gltB.
  L-Glutamate => L-Glutamine. ATP + L-Glutamate + Ammonia <=> ADP + Orthophosphate + L-Glutamine (R00253, EC 6.3.1.2). Catalysed by glutamine synthetase: JN090_01940.
  L-Glutamine => Ammonia + L-Glutamate. L-Glutamine + H2O <=> L-Glutamate + Ammonia (R00256, EC 3.5.1.2, 6.3.5.5). Catalysed by carbamoyl-phosphate synthase large subunit: carB (JN090_12370); carbamoyl-phosphate synthase small subunit: carA (JN090_12365); phosphoribosylformylglycinamidine synthase subunit PurQ / glutaminase: purQ (JN090_25470).
  L-Glutamine => Carbamoyl phosphate. 2 ATP + L-Glutamine + HCO3- + H2O <=> 2 ADP + Orthophosphate + L-Glutamate + Carbamoyl phosphate (R00575, EC 6.3.5.5). Catalysed by carbamoyl-phosphate synthase large subunit: carB; carbamoyl-phosphate synthase small subunit: carA.
  L-Glutamine => D-Glucosamine 6-phosphate. L-Glutamine + D-Fructose 6-phosphate <=> L-Glutamate + D-Glucosamine 6-phosphate (R00768, EC 2.6.1.16). Catalysed by glutamine---fructose-6-phosphate transaminase (isomerizing): glmS (JN090_06095).
  (S)-1-Pyrroline-5-carboxylate <=> L-Glutamate. (S)-1-Pyrroline-5-carboxylate + NAD+ + 2 H2O <=> L-Glutamate + NADH + H+ (R00707, EC 1.2.1.88). Catalysed by 1-pyrroline-5-carboxylate dehydrogenase: pruA (JN090_21935).
  (S)-1-Pyrroline-5-carboxylate <=> L-Glutamate. (S)-1-Pyrroline-5-carboxylate + NADP+ + 2 H2O <=> L-Glutamate + NADPH + H+ (R00708, EC 1.2.1.88). Catalysed by 1-pyrroline-5-carboxylate dehydrogenase: pruA.
  Pyruvate => L-Alanine. L-Alanine + NAD+ + H2O <=> Pyruvate + Ammonia + NADH + H+ (R00396, EC 1.4.1.1). Catalysed by alanine dehydrogenase: ald (JN090_10890).
  L-Aspartate <=> L-Asparagine. ATP + L-Aspartate + L-Glutamine + H2O <=> AMP + Diphosphate + L-Asparagine + L-Glutamate (R00578, EC 6.3.5.4). Catalysed by asparagine synthase (glutamine-hydrolysing): asnB (JN090_17790).
  L-Aspartate => N-(L-Arginino)succinate. ATP + L-Citrulline + L-Aspartate <=> AMP + Diphosphate + N-(L-Arginino)succinate (R01954, EC 6.3.4.5). Catalysed by argininosuccinate synthase: JN090_15690.
  N-(L-Arginino)succinate => Fumarate. N-(L-Arginino)succinate <=> Fumarate + L-Arginine (R01086, EC 4.3.2.1). Catalysed by argininosuccinate lyase: argH (JN090_15685).
